# Sulfur relay system - Rhododendron vialii
KEGG pathway rvl04122
Organism: Rhododendron vialii (Eukaryotes > Plants > Eudicots > Heath family)
Genes are placed on KEGG's reference pathway by orthology. The organism may not use every step.
Class: Genetic Information Processing > Folding, sorting and degradation

Interactions and regulation (reference wiring, genes placed by orthology)
- 131335651 [iscS] activates 131322262 [TST]/131329321 [TST].
- 131322262 [TST]/131329321 [TST] activates 131329583 [MOCS3].
- 131330878 [CTU1] activates 131319030 [CTU2].
- 131335651 [iscS] activates 131329583 [MOCS3].
- 131333945 [URM1] activates 131329583 [MOCS3].
- 131312525 [MOCS2B] binds 131329583 [MOCS3] and 131311625 [MOCS2A].

Genes
- 131335651: cysteine desulfurase, mitochondrial [K04487; EC 2.8.1.7]
- 131322262: uncharacterized protein LOC131322262 isoform X1 [K01011; EC 2.8.1.1, 2.8.1.2]
- 131329321: thiosulfate/3-mercaptopyruvate sulfurtransferase 1, mitochondrial-like isoform X1 [K01011; EC 2.8.1.1, 2.8.1.2]
- 131333945: ubiquitin-related modifier 1 homolog 1 [K12161]
- 131329583: adenylyltransferase and sulfurtransferase MOCS3 [K11996; EC 2.7.7.80, 2.8.1.11]
- 131330878: cytoplasmic tRNA 2-thiolation protein 1 [K14168; EC 2.7.7.-]
- 131319030: cytoplasmic tRNA 2-thiolation protein 2 isoform X1 [K14169]
- 131311625: molybdopterin synthase sulfur carrier subunit isoform X1 [K21232]
- 131312525: molybdopterin synthase catalytic subunit [K03635; EC 2.8.1.12]
- 131320388: GTP 3',8-cyclase, mitochondrial [K03639; EC 4.1.99.22]
- 131304421: cyclic pyranopterin monophosphate synthase, mitochondrial-like isoform X1 [K03637; EC 4.6.1.17]
- 131307058: cyclic pyranopterin monophosphate synthase, mitochondrial-like isoform X1 [K03637; EC 4.6.1.17]
